Pathway: Glycine, serine and threonine metabolism - Herbiconiux salviae
KEGG pathway hea00260
Organism: Herbiconiux salviae (Prokaryotes > Bacteria > Actinomycetota > Herbiconiux)
Genes are placed on KEGG's reference pathway by orthology. The organism may not use every step.
Class: Metabolism > Amino acid metabolism

[Threonine biosynthesis, aspartate => homoserine => threonine (module M00018, complete in this genome)]
1. L-Aspartate => 4-Phospho-L-aspartate. ATP + L-Aspartate <=> ADP + 4-Phospho-L-aspartate (R00480, EC 2.7.2.4). Catalysed by aspartate kinase: HL652_13945.
2. 4-Phospho-L-aspartate => L-Aspartate 4-semialdehyde. L-Aspartate 4-semialdehyde + Orthophosphate + NADP+ <=> 4-Phospho-L-aspartate + NADPH + H+ (R02291, EC 1.2.1.11). Catalysed by aspartate-semialdehyde dehydrogenase: HL652_13940.
3. L-Aspartate 4-semialdehyde <=> L-Homoserine. L-Homoserine + NAD+ <=> L-Aspartate 4-semialdehyde + NADH + H+ (R01773, EC 1.1.1.3). Catalysed by homoserine dehydrogenase: HL652_09135. Alternatively: L-Homoserine + NADP+ <=> L-Aspartate 4-semialdehyde + NADPH + H+ (R01775, EC 1.1.1.3). Catalysed by homoserine dehydrogenase: HL652_09135.
4. L-Homoserine => O-Phospho-L-homoserine. ATP + L-Homoserine <=> ADP + O-Phospho-L-homoserine (R01771, EC 2.7.1.39). Catalysed by homoserine kinase: HL652_09125.
5. O-Phospho-L-homoserine => L-Threonine. O-Phospho-L-homoserine + H2O <=> L-Threonine + Orthophosphate (R01466, EC 4.2.3.1). Catalysed by threonine synthase: HL652_09130.

[Serine biosynthesis, glycerate-3P => serine (module M00020, complete in this genome)]
1. 3-Phospho-D-glycerate <=> 3-Phosphonooxypyruvate. 3-Phospho-D-glycerate + NAD+ <=> 3-Phosphonooxypyruvate + NADH + H+ (R01513, EC 1.1.1.95). Catalysed by D-3-phosphoglycerate dehydrogenase / 2-oxoglutarate reductase: HL652_12100, HL652_20380.
2. 3-Phosphonooxypyruvate <=> O-Phospho-L-serine. O-Phospho-L-serine + 2-Oxoglutarate <=> 3-Phosphonooxypyruvate + L-Glutamate (R04173, EC 2.6.1.52). Catalysed by phosphoserine aminotransferase: HL652_02005.
3. O-Phospho-L-serine => L-Serine. O-Phospho-L-serine + H2O <=> L-Serine + Orthophosphate (R00582, EC 3.1.3.3). Catalysed by phosphoserine phosphatase: serB (HL652_07775).

[Glycine cleavage system (module M00621, complete in this genome)]
1. Glycine + Lipoylprotein <=> [Protein]-S8-aminomethyldihydrolipoyllysine + CO2 (R03425, EC 1.4.4.2). Catalysed by glycine cleavage system P protein (glycine dehydrogenase): gcvP (HL652_10130).
2. [Protein]-S8-aminomethyldihydrolipoyllysine + Tetrahydrofolate <=> Dihydrolipoylprotein + 5,10-Methylenetetrahydrofolate + Ammonia (R04125, EC 2.1.2.10). Catalysed by glycine cleavage system T protein (aminomethyltransferase): gcvT (HL652_10140).
3. Dihydrolipoylprotein => Lipoylprotein. Dihydrolipoylprotein + NAD+ <=> Lipoylprotein + NADH + H+ (R03815, EC 1.8.1.4). Catalysed by dihydrolipoyl dehydrogenase: lpdA (HL652_08495).
4. From the substrate of step 2: Glycine + Tetrahydrofolate => Ammonia + 5,10-Methylenetetrahydrofolate. Glycine + Tetrahydrofolate + NAD+ <=> 5,10-Methylenetetrahydrofolate + Ammonia + CO2 + NADH + H+ (R01221, EC 1.4.1.27). Catalysed by glycine cleavage system P protein (glycine dehydrogenase): gcvP; dihydrolipoyl dehydrogenase: lpdA; glycine cleavage system T protein (aminomethyltransferase): gcvT; glycine cleavage system H protein: gcvH (HL652_10135).

[Betaine degradation, bacteria, betaine => pyruvate (module M00975, partly present)]
1. Betaine => N,N-Dimethylglycine. Reaction R13016. No gene is listed for this step.
2. N,N-Dimethylglycine => Sarcosine. Reaction R01564 or R01565 or R13028. No gene is listed for this step.
3. Sarcosine => Glycine. Sarcosine + H2O + Oxygen <=> Glycine + Formaldehyde + Hydrogen peroxide (R00610, EC 1.5.3.1). Catalysed by sarcosine oxidase: HL652_03730.
4. Glycine <=> L-Serine. 5,10-Methylenetetrahydrofolate + Glycine + H2O <=> Tetrahydrofolate + L-Serine (R00945, EC 2.1.2.1). Catalysed by glycine hydroxymethyltransferase: HL652_01685.
5. L-Serine => Pyruvate. L-Serine <=> Pyruvate + Ammonia (R00220, EC 4.3.1.17, 4.3.1.19). Catalysed by L-serine dehydratase: HL652_20855; threonine dehydratase: HL652_10320.

[Further reactions]
- L-Serine + L-Homocysteine => L-Cystathionine. L-Serine + L-Homocysteine <=> L-Cystathionine + H2O (R01290, EC 4.2.1.22). Catalysed by cystathionine beta-synthase: HL652_14300.
- Betaine aldehyde => Betaine. Betaine aldehyde + NAD+ + H2O <=> Betaine + NADH + 2 H+ (R02565, EC 1.2.1.8). Catalysed by betaine-aldehyde dehydrogenase: HL652_07340, HL652_19995.
- Betaine aldehyde => Betaine. Betaine aldehyde + NADP+ + H2O <=> Betaine + NADPH + 2 H+ (R02566, EC 1.2.1.8). Catalysed by betaine-aldehyde dehydrogenase: HL652_07340, HL652_19995.
- L-Threonine <=> Glycine. L-Threonine <=> Glycine + Acetaldehyde (R00751, EC 4.1.2.48). Catalysed by threonine aldolase: HL652_18265.
- Glycine <=> L-Allothreonine. L-Allothreonine <=> Glycine + Acetaldehyde (R06171, EC 4.1.2.48). Catalysed by threonine aldolase: HL652_18265.
- L-Threonine => 2-Oxobutanoate. L-Threonine <=> 2-Oxobutanoate + Ammonia (R00996, EC 4.3.1.19). Catalysed by threonine dehydratase: HL652_10320.
- L-Serine => L-Cysteine. L-Serine + Hydrogen sulfide <=> L-Cysteine + H2O (R00891, EC 4.2.1.22). Catalysed by cystathionine beta-synthase: HL652_14300.
- L-Serine => L-Tryptophan. L-Serine + Indoleglycerol phosphate <=> L-Tryptophan + D-Glyceraldehyde 3-phosphate + H2O (R02722, EC 4.2.1.20). Catalysed by tryptophan synthase alpha chain: HL652_08040; tryptophan synthase beta chain: trpB (HL652_08045).
- D-Glycerate => 2-Phospho-D-glycerate. D-Glycerate + ATP <=> 2-Phospho-D-glycerate + ADP (R08572, EC 2.7.1.165). Catalysed by glycerate 2-kinase: HL652_14240.
- 2-Phospho-D-glycerate <=> 3-Phospho-D-glycerate (R01518, EC 5.4.2.11). Catalysed by 2,3-bisphosphoglycerate-dependent phosphoglycerate mutase: HL652_01815.

[Modules complete in this genome]
- Serine biosynthesis, glycerate-3P => serine (M00020)
- Threonine biosynthesis, aspartate => homoserine => threonine (M00018)
- Glycine cleavage system (M00621)
